Tetrahydrofolate interconversion in Micromonospora eburnea

Class: One-carbon metabolism. Proteins placed by automatic annotation (unreviewed entries).

Member: glycine hydroxymethyltransferase (EC 2.1.2.1). Genes: glyA (GA0070604_2528, A0A1C6UEH1), glyA (GA0070604_5288, A0A1C6VF24)
  (6R)-5,10-methylene-5,6,7,8-tetrahydrofolate + glycine + H2O = (6S)-5,6,7,8-tetrahydrofolate + L-serine [RHEA:15481]
Member: methylenetetrahydrofolate dehydrogenase (NADP(+)) (EC 1.5.1.5); methenyltetrahydrofolate cyclohydrolase (EC 3.5.4.9). Genes: folD (GA0070604_3222, A0A1C6UNN8)
  (6R)-5,10-methylene-5,6,7,8-tetrahydrofolate + NADP(+) = (6R)-5,10-methenyltetrahydrofolate + NADPH [RHEA:22812]
  (6R)-5,10-methenyltetrahydrofolate + H2O = (6R)-10-formyltetrahydrofolate + H(+) [RHEA:23700]
Member: methenyltetrahydrofolate cyclohydrolase (EC 3.5.4.9); methylenetetrahydrofolate dehydrogenase (NADP(+)) (EC 1.5.1.5). Genes: folD (GA0070604_5519, A0A1C6VHH2)
  (6R)-5,10-methenyltetrahydrofolate + H2O = (6R)-10-formyltetrahydrofolate + H(+) [RHEA:23700]
  (6R)-5,10-methylene-5,6,7,8-tetrahydrofolate + NADP(+) = (6R)-5,10-methenyltetrahydrofolate + NADPH [RHEA:22812]
